Organism: Lactuca sativa
Source: MapMan bin assignment (PLAZA 5.0)

Genes assigned to this bin (2):
- Lsat_1_v5_gn_1_53521
- Lsat_1_v5_gn_1_79620

MapMan bin: Photosynthesis > photophosphorylation > photosystem II > assembly > assembly factor (TerC)
Identifier: 1.1.1.3.17
Parent bin: Photosynthesis > photophosphorylation > photosystem II > assembly
